# Cytoskeleton > actin and tubulin folding > Prefoldin co-chaperone complex

Organism: Arabidopsis thaliana
Source: MapMan bin assignment (Mercator4 X4, Ensembl Plants 39)

Cytoskeleton > actin and tubulin folding > Prefoldin co-chaperone complex > PFD1 component (1):
- PFD1 (PREFOLDIN 1)

Cytoskeleton > actin and tubulin folding > Prefoldin co-chaperone complex > PFD2 component (1):
- PDF2

Cytoskeleton > actin and tubulin folding > Prefoldin co-chaperone complex > PFD3 component (1):
PFD3

Identifier: 20.3.2
Parent bin: Cytoskeleton > actin and tubulin folding
Child terms with annotated genes: Cytoskeleton > actin and tubulin folding > Prefoldin co-chaperone complex > PFD1 component (1); Cytoskeleton > actin and tubulin folding > Prefoldin co-chaperone complex > PFD2 component (1); Cytoskeleton > actin and tubulin folding > Prefoldin co-chaperone complex > PFD3 component (1)
